Hopanoid biosynthesis in Acaryochloris thomasi RCC1774

Class: Secondary metabolite biosynthesis. Proteins placed by automatic annotation (unreviewed entries).

Other members. Genes: shc (C1752_00902, A0A2W1JMG1)
